Organism: Cutibacterium acnes KPA171202, genome GCF_000008345.1 (Actinomycetota); 20 of 21 orthologous groups of one pathway present.

- RpsA, Ribosomal protein S1 (COG0539): PPA_RS03985 (WP_002516168.1, 498 aa)
- RpsB, Ribosomal protein S2 (COG0052): PPA_RS07680 (WP_002516927.1, 283 aa)
- RpsC, Ribosomal protein S3 (COG0092): PPA_RS09335 (WP_002515984.1, 269 aa)
- RpsD, Ribosomal protein S4 or related protein (COG0522): PPA_RS09205 (WP_002514832.1, 201 aa)
- RpsE, Ribosomal protein S5 (COG0098): PPA_RS09280 (WP_002516004.1, 215 aa)
- RpsF, Ribosomal protein S6 (COG0360): PPA_RS11280 (WP_002514175.1, 96 aa)
- RpsG, Ribosomal protein S7 (COG0049): PPA_RS09430 (WP_002514883.1, 156 aa)
- RpsH, Ribosomal protein S8 (COG0096): PPA_RS09295 (WP_002514855.1, 135 aa)
- RpsI, Ribosomal protein S9 (COG0103): PPA_RS09090 (WP_002523480.1, 173 aa)
- RpsJ, Ribosomal protein S10 (COG0051): PPA_RS09370 (WP_002514870.1, 103 aa)
- RpsK, Ribosomal protein S11 (COG0100): PPA_RS09210 (WP_002514833.1, 135 aa)
- RpsL, Ribosomal protein S12 (COG0048): PPA_RS09435 (WP_002514884.1, 123 aa)
- RpsM, Ribosomal protein S13 (COG0099): PPA_RS09215 (WP_002514834.1, 123 aa)
- RpsN, Ribosomal protein S14 (COG0199): PPA_RS09300 (WP_002515981.1, 61 aa), PPA_RS10880 (WP_002516294.1, 101 aa)
- RpsO, Ribosomal protein S15P/S13E (COG0184): PPA_RS07445 (WP_002514283.1, 87 aa)
- RpsP, Ribosomal protein S16 (COG0228): PPA_RS07285 (WP_002516115.1, 147 aa)
- RpsQ, Ribosomal protein S17 (COG0186): PPA_RS09320 (WP_002516022.1, 90 aa)
- RpsR, Ribosomal protein S18 (COG0238): PPA_RS11270 (WP_002514173.1, 79 aa)
- RpsS, Ribosomal protein S19 (COG0185): PPA_RS09345 (WP_002516048.1, 93 aa)
- RpsT, Ribosomal protein S20 (COG0268): PPA_RS04545 (WP_002515457.1, 88 aa)
Not found in this genome: RpsU (COG0828)

Pathway or system: Ribosome 30S subunit.
